Organism: Chytriomyces confervae. Proteins placed by automatic annotation (unreviewed entries).

Sub-pathway: acetoacetate and fumarate from L-phenylalanine
Step 3 of 6: 4-hydroxyphenylpyruvate dioxygenase (EC 1.13.11.27). Genes: CcCBS67573_g07427 (A0A507EWP5)
  3-(4-hydroxyphenyl)pyruvate + O2 = homogentisate + CO2 [RHEA:16189]
Step 6 of 6: fumarylacetoacetase (EC 3.7.1.2). Genes: CcCBS67573_g08476 (A0A507EJZ2)
  4-fumarylacetoacetate + H2O = acetoacetate + fumarate + H(+) [RHEA:10244]

Not placed at a step:
Other members. Genes: CcCBS67573_g10018 (A0A507DJ60), CcCBS67573_g06192 (A0A507F4Z0), CcCBS67573_g04091 (A0A507FGB1), CCO5 (CcCBS67573_g00005, A0A507FUB0)

Pathway: L-phenylalanine degradation (amino-acid degradation) in Chytriomyces confervae.
